Target: Mif
Organism: Mus musculus (translated from human by orthology)
Identifier: P34884
Protein name: Macrophage migration inhibitory factor

Regulation collected from pathway and interaction resources:
1. Creb1 (Cyclic AMP-responsive element-binding protein 1) activates Mif [SPIKE; PMID 21084670]
2. Signalling regulators without a cited paper, each activates Mif: Tlr1 [Wang]
3. Hif1a (Hypoxia-inducible factor 1-alpha) induces transcription of Mif [DoRothEA-A, GEREDB, HTRIdb, PAZAR, TFe, TRRUST, DoRothEA confidence A; PMID 16854377, 17998063, 19828020, 20606117, 20727156]
4. Creb1 (Cyclic AMP-responsive element-binding protein 1) induces transcription of Mif [ExTRI, NTNU.Curated; PMID 18034423, 9605932]
5. Sp1 induces transcription of Mif [DoRothEA-A, ExTRI, GEREDB, HTRI, HTRIdb, TRRUST, DoRothEA confidence A; PMID 18034423, 21087445]
6. Epas1 (Endothelial PAS domain-containing protein 1) regulates transcription of Mif [PAZAR; PMID 20061373]
7. Hbp1 represses transcription of Mif [ExTRI, GEREDB, TFactS, TRRUST, DoRothEA confidence A; PMID 20383199]
8. Myc (Myc proto-oncogene protein) induces transcription of Mif [TFactS; PMID 11085504]
9. Nfkb1 (Nuclear factor NF-kappa-B p105 subunit) induces transcription of Mif [KEGG, TRRUST, DoRothEA confidence D; PMID 18710704]
10. Rela (Transcription factor p65) induces transcription of Mif [TRRUST, DoRothEA confidence D; PMID 18710704]
11. Binding partners, no direction known: Bnipl [HINT, HPRD, Lit-BM-17; PMID 12681488, 21988832]; Cebpb [KEGG]; Cops5 [HINT, HPRD, InnateDB, Lit-BM-17, SPIKE; PMID 11089976, 15757663, 16713569]; Cops6 [HPRD, SPIKE; PMID 15757663]; Fos [KEGG]; Gorasp2 [HPRD, SPIKE; PMID 16189514, 16713569]; Mif [DIP, HINT, HPRD, HuRI, IntAct; PMID 20534506, 10353846, 11170644, 11997397, 17526494, 18794110, 19090677, 19836948, 20185308, 21168764, 22782901, 22931430, 22949182, 23028743, 25050663, 25697265, 25743213, 26364929, 27156768, 27299179, 27619729, 29259749, 29575754, 29669180, 30195326, 32433911, 33062162, 33645533, 34459191, 35252348, 38539088, 8610159, 8643551, 25416956, 31515488, 32296183]; Sox9 [KEGG]; Sra1 [KEGG]; Strn4 [HPRD, SPIKE; PMID 16169070]; Tp53 [BioGRID, HPRD; PMID 26980763, 18815136]; Zfp408 [HPRD, SPIKE; PMID 15231747, 16189514]